Inorganic Ion Transport and Metabolism in Planomicrobium okeanokoites Marseille P2029
Subsystem of EMBL GEMs Planomicrobium okeanokoites Marseille P2029, a genome-scale metabolic model of Planomicrobium okeanokoites Marseille P2029. It holds 21 reactions and 11 genes.
The model file names no subsystems; reactions are grouped by the subsystem or pathway that their identifiers have in BiGG, VMH, KEGG or MetaCyc, so a group may be only a fragment of its pathway.

- Calcium [cytosol] + Sodium [periplasm] <-> Sodium [cytosol] + Calcium [periplasm]. Calcium / sodium antiporter (1:1), encoded by WP_084242573.1.
- H+ [cytosol] + 2 Chloride [periplasm] -> 2 Chloride [cytosol] + H+ [periplasm]. Chloride transport out via proton antiport (2:1) (periplasm), no gene assigned.
- Fe2+ [periplasm] -> Fe2+ [cytosol]. Iron (+2) transport in via permease (no H+), encoded by WP_084243093.1.
- ATP [cytosol] + H2O [cytosol] + Fe3+ [periplasm] -> ADP [cytosol] + Fe3+ [cytosol] + H+ [cytosol] + Phosphate [cytosol]. Iron (III) transport via ABC system (periplasm to cytoplasm) (EC 3.6.3.30), encoded by WP_084243746.1 and WP_084243747.1 and WP_084246710.1.
- ATP [cytosol] + H2O [cytosol] + Hg2+ [cytosol] -> ADP [cytosol] + H+ [cytosol] + Phosphate [cytosol] + Hg2+ [periplasm]. Mercury (Hg+2) ABC transporter (periplasm), encoded by WP_084243065.1.
- Potassium [cytosol] + H+ [periplasm] -> H+ [cytosol] + Potassium [periplasm]. Potassium transport out via proton antiport (periplasm), encoded by WP_084246666.1.
- ATP [cytosol] + H2O [cytosol] + Magnesium [periplasm] -> ADP [cytosol] + H+ [cytosol] + Magnesium [cytosol] + Phosphate [cytosol]. Magnesium (Mg+2) ABC transporter (ubtake, periplasm) (EC 3.6.3.2), encoded by WP_084242761.1.
- Mn2+ [periplasm] -> Mn2+ [cytosol]. Manganese transport in via permease (no H+), encoded by WP_084243093.1.
- Sodium [cytosol] + H+ [periplasm] -> H+ [cytosol] + Sodium [periplasm]. Sodium transport out via proton antiport (cytoplasm to periplasm), encoded by WP_084244102.1 or WP_084244174.1 or WP_084245771.1 or WP_084246666.1.
- Ammonium [periplasm] <-> Ammonium [cytosol]. Ammonia reversible transport (periplasm), spontaneous (no gene).
- ATP [cytosol] + H2O [cytosol] + Nickel [cytosol] -> ADP [cytosol] + H+ [cytosol] + Phosphate [cytosol] + Nickel [periplasm]. Nickle (Ni+2) ABC transporter (periplasm) (EC 3.6.3.24), encoded by WP_084243065.1.
- H+ [periplasm] + Phosphate [periplasm] <-> H+ [cytosol] + Phosphate [cytosol]. Phosphate reversible transport via symport (periplasm), no gene assigned.
- H+ [periplasm] + Sulfate [periplasm] -> H+ [cytosol] + Sulfate [cytosol]. Sulfate transport in via proton symport (periplasm to cytoplasm), no gene assigned.
- ATP [cytosol] + Cadmium [cytosol] + H2O [cytosol] -> ADP [cytosol] + H+ [cytosol] + Phosphate [cytosol] + Cadmium [periplasm]. Cadmium (Cd+2) ABC transporter (periplasm) (EC 3.6.3.46), encoded by WP_084243065.1.
- Cadmium [periplasm] -> Cadmium [cytosol]. Cadmium (+2) transport in via permease (no H+), encoded by WP_084243093.1.
- ATP [cytosol] + Co2+ [cytosol] + H2O [cytosol] -> ADP [cytosol] + H+ [cytosol] + Phosphate [cytosol] + Co2+ [periplasm]. Cobalt (Co+2) ABC transporter (periplasm), encoded by WP_084243065.1.
- Co2+ [periplasm] -> Co2+ [cytosol]. Cobalt transport in via permease (no H+), encoded by WP_084243093.1.
- ATP [cytosol] + Cu2+ [cytosol] + H2O [cytosol] -> ADP [cytosol] + H+ [cytosol] + Phosphate [cytosol] + Cu2+ [periplasm]. Copper (Cu+2) ABC transporter (periplasm) (EC 3.6.3.4), encoded by WP_084243065.1.
- Cu2+ [periplasm] -> Cu2+ [cytosol]. Copper transport in via permease (no H+), encoded by WP_084243093.1.
- ATP [cytosol] + H2O [cytosol] + Zinc [cytosol] -> ADP [cytosol] + H+ [cytosol] + Phosphate [cytosol] + Zinc [periplasm]. Zinc (Zn+2) ABC transporter, efflux (periplasm) (EC 3.6.3.5), encoded by WP_084243065.1.
- Zinc [periplasm] -> Zinc [cytosol]. Zinc transport in via permease (no H+), encoded by WP_084243093.1.

Genes: WP_084242573.1, WP_084243065.1, WP_084243093.1, WP_084243746.1, WP_084243747.1, WP_084246710.1, WP_084246666.1, WP_084242761.1, WP_084244102.1, WP_084244174.1, WP_084245771.1